Organism: Lonicera japonica
Source: MapMan bin assignment (PLAZA 5.0)

Genes assigned to this bin (1):
- Lj7C749T8

MapMan bin: Protein homeostasis > ubiquitin-proteasome system > ubiquitin-fold protein deconjugation > RUB deconjugation > COP9 signalosome complex > component CSN5
Identifier: 19.2.3.3.1.5
Parent bin: Protein homeostasis > ubiquitin-proteasome system > ubiquitin-fold protein deconjugation > RUB deconjugation > COP9 signalosome complex
